# DNA damage response > nonhomologous end-joining (NHEJ) repair > LIG4-XRCC4 ligase complex > DNA ligase component LIG4

Organism: Trifolium pratense
Source: MapMan bin assignment (PLAZA 5.0)

Genes assigned to this bin (1):
- TPR.G7576

Identifier: 14.4.3.1
Parent bin: DNA damage response > nonhomologous end-joining (NHEJ) repair > LIG4-XRCC4 ligase complex
